Pathway: Bacterial secretion system - Candidatus Annandia adelgestsuga
KEGG pathway aade03070
Organism: Candidatus Annandia adelgestsuga (Prokaryotes > Bacteria > Enterobacteria > Annandia)
Derived from the reference map by orthology, which does not show that the pathway is active here.
Only part of this genome's gene assignments is listed here.
Class: Environmental Information Processing > Membrane transport

Genes
- ffh (C3B56_00017): signal recognition particle subunit SRP54 [K03106; EC 3.6.5.4]
- yidC (C3B56_00123): YidC/Oxa1 family membrane protein insertase [K03217]
